Pathway: Phenylalanine metabolism - Acromyrmex echinatior (Panamanian leafcutter ant)
KEGG pathway aec00360
Organism: Acromyrmex echinatior (Panamanian leafcutter ant) (Eukaryotes > Animals > Insects > Hymenoptera)
Derived from the reference map by orthology, which does not show that the pathway is active here.
Class: Metabolism > Amino acid metabolism

[Reactions]
* Phenylpyruvate <=> L-Phenylalanine. L-Phenylalanine + 2-Oxoglutarate <=> Phenylpyruvate + L-Glutamate (R00694, EC 2.6.1.1, 2.6.1.5). Catalysed by tyrosine aminotransferase: Tat (105153437); aspartate aminotransferase, cytoplasmic: Got1 (105148219); aspartate aminotransferase, mitochondrial: Got2 (105145903).
* Phenylpyruvate => 2-Hydroxyphenylacetate. Phenylpyruvate + Oxygen <=> 2-Hydroxyphenylacetate + CO2 (R01372, EC 1.13.11.27). Catalysed by 4-hydroxyphenylpyruvate dioxygenase: Hpd (105144280).
* L-Phenylalanine => Phenethylamine. L-Phenylalanine <=> Phenethylamine + CO2 (R00699, EC 4.1.1.28). Catalysed by aromatic-L-amino-acid/L-tryptophan decarboxylase: 105152317, Ddc (105152328).
* L-Phenylalanine => L-Tyrosine. Tetrahydrobiopterin + L-Phenylalanine + Oxygen <=> Dihydrobiopterin + L-Tyrosine + H2O (R01795, EC 1.14.16.1). Catalysed by phenylalanine-4-hydroxylase: Hn (105149428).
